A KEGG organism pathway
Organism: Bos mutus (wild yak) (Eukaryotes > Animals > Mammals > Artiodactyla)
The steps and any description are KEGG's general ones. This genome's genes are matched to them by orthology.

Reaction sequence 1 (genes listed for only part of it):
1) L-Aspartate => Iminoaspartate. L-Aspartate + NAD+ <=> Iminoaspartate + NADH + H+ (R07410, EC 1.4.1.21). Catalysed by aspartate dehydrogenase: ASPDH (102284425). Alternatively: L-Aspartate + NADP+ <=> Iminoaspartate + NADPH + H+ (R07407, EC 1.4.1.21). Catalysed by aspartate dehydrogenase: ASPDH.
2) Iminoaspartate => Quinolinate. Reaction R04292. No gene is listed for this step.
3) Quinolinate => Nicotinate D-ribonucleotide. Nicotinate D-ribonucleotide + Diphosphate + CO2 <=> Quinolinate + 5-Phospho-alpha-D-ribose 1-diphosphate (R03348, EC 2.4.2.19). Catalysed by nicotinate-nucleotide pyrophosphorylase (carboxylating): QPRT (102265561).
4) Nicotinate D-ribonucleotide <=> Deamino-NAD+. ATP + Nicotinate D-ribonucleotide <=> Diphosphate + Deamino-NAD+ (R03005, EC 2.7.7.1, 2.7.7.18). Catalysed by nicotinamide mononucleotide adenylyltransferase: NMNAT1 (102268529), NMNAT2 (102268605), NMNAT3 (102284260).
5) Deamino-NAD+ => NAD+. ATP + Deamino-NAD+ + L-Glutamine + H2O <=> AMP + Diphosphate + NAD+ + L-Glutamate (R00257, EC 6.3.5.1). Catalysed by NAD+ synthase (glutamine-hydrolysing): NADSYN1 (102276018).

Further reactions:
  Nicotinate D-ribonucleotide <=> Nicotinate. Nicotinate D-ribonucleotide + Diphosphate + ADP + Orthophosphate <=> Nicotinate + 5-Phospho-alpha-D-ribose 1-diphosphate + ATP + H2O + H+ (R01724, EC 6.3.4.21). Catalysed by nicotinate phosphoribosyltransferase: NAPRT (102286618).
  Nicotinate D-ribonucleotide => Nicotinate D-ribonucleoside. Nicotinate D-ribonucleotide + H2O <=> Nicotinate D-ribonucleoside + Orthophosphate (R03346, EC 3.1.3.5). Catalysed by 5'-nucleotidase: NT5C2 (102269212), NT5C1B (102273896), NT5C (102274425), NT5C1A (102283428), NT5DC4 (102287390), NT5M (138992101); 5'-nucleotidase: NT5E (102273429).
  Nicotinate D-ribonucleoside <=> Nicotinate. Nicotinate D-ribonucleoside + Orthophosphate <=> Nicotinate + alpha-D-Ribose 1-phosphate + H+ (R02295, EC 2.4.2.1). Catalysed by purine-nucleoside phosphorylase: PNP (102267804), 102270686.
  Nicotinate D-ribonucleoside => Nicotinate D-ribonucleotide. Nicotinate D-ribonucleotide + ADP <=> Nicotinate D-ribonucleoside + ATP (R03347, EC 2.7.1.173). Catalysed by nicotinamide/nicotinate riboside kinase: NMRK2 (102270590), NMRK1 (102281473).
  Deamino-NAD+ => Nicotinate D-ribonucleotide. Deamino-NAD+ + H2O <=> AMP + Nicotinate D-ribonucleotide (R03004, EC 3.6.1.22, 3.6.1.9). Catalysed by ectonucleotide pyrophosphatase/phosphodiesterase family member 1/3: ENPP1 (102266516), ENPP3 (102266801); NAD+ diphosphatase: NUDT13 (102273586), NUDT12 (102274636).
  NAD+ => Nicotinamide. NAD+ + H2O <=> Nicotinamide + ADP-ribose (R00102, EC 3.2.2.6). Catalysed by ADP-ribosyl cyclase 1: CD38 (102273331); ADP-ribosyl cyclase 2: BST1 (102271683); NAD(+) hydrolase SARM1: SARM1 (102276791).
  Nicotinamide => 1-Methylnicotinamide. S-Adenosyl-L-methionine + Nicotinamide + H+ <=> S-Adenosyl-L-homocysteine + 1-Methylnicotinamide (R01269, EC 2.1.1.1). Catalysed by nicotinamide N-methyltransferase: 102279908, 102280192.
  1-Methylnicotinamide => N1-Methyl-4-pyridone-5-carboxamide. 1-Methylnicotinamide + Oxygen + H2O <=> N1-Methyl-4-pyridone-5-carboxamide + Hydrogen peroxide + H+ (R04085, EC 1.2.3.1). Catalysed by aldehyde oxidase: AOX1 (102272565), 102281032, 102283927.
  1-Methylnicotinamide => N1-Methyl-2-pyridone-5-carboxamide. 1-Methylnicotinamide + Oxygen + H2O <=> N1-Methyl-2-pyridone-5-carboxamide + Hydrogen peroxide + H+ (R08408, EC 1.2.3.1). Catalysed by aldehyde oxidase: AOX1, 102281032, 102283927.
  NAD+ => Nicotinamide D-ribonucleotide. NAD+ + H2O <=> AMP + Nicotinamide D-ribonucleotide (R00103, EC 3.6.1.22, 3.6.1.9). Catalysed by ectonucleotide pyrophosphatase/phosphodiesterase family member 1/3: ENPP1, ENPP3; NAD+ diphosphatase: NUDT13, NUDT12.
  Nicotinamide D-ribonucleotide <=> NAD+. ATP + Nicotinamide D-ribonucleotide <=> Diphosphate + NAD+ (R00137, EC 2.7.7.1, 2.7.7.18). Catalysed by nicotinamide mononucleotide adenylyltransferase: NMNAT1, NMNAT2, NMNAT3.
  NAD+ => NADP+. ATP + NAD+ <=> ADP + NADP+ (R00104, EC 2.7.1.23). Catalysed by NAD+ kinase: NADK2 (102269042), NADK (102271202).
  NADP+ => Nicotinamide. NADP+ + Nicotinate <=> Nicotinamide + Nicotinic acid adenine dinucleotide phosphate (R00119, EC 2.4.99.20). Catalysed by ADP-ribosyl cyclase 1: CD38; ADP-ribosyl cyclase 2: BST1.
  NAD+ => Nicotinamide. NAD+ + Histone N6-acetyl-L-lysine + H2O <=> Nicotinamide + Histone-L-lysine + O-Acetyl-ADP-ribose + H+ (R10633, EC 2.3.1.286). Catalysed by NAD-dependent protein deacetylase sirtuin 1: SIRT1 (102276604); NAD-dependent protein deacetylase sirtuin 2: SIRT2 (102284477); NAD-dependent protein deacetylase sirtuin 3: SIRT3 (102274743); NAD-dependent protein deacetylase/lipoamidase sirtuin 4: SIRT4 (102266352); NAD-dependent protein deacetylase sirtuin 5: SIRT5 (102280522); NAD-dependent protein deacetylase sirtuin 6: SIRT6 (102272282); NAD-dependent protein deacetylase sirtuin 7: SIRT7 (102287843).
  NAD+ => Nicotinamide. NAD+ + Protein N6-acetyl-L-lysine + H2O <=> Nicotinamide + Protein lysine + O-Acetyl-ADP-ribose + H+ (R10634, EC 2.3.1.286). Catalysed by NAD-dependent protein deacetylase sirtuin 1: SIRT1; NAD-dependent protein deacetylase sirtuin 2: SIRT2; NAD-dependent protein deacetylase sirtuin 3: SIRT3; NAD-dependent protein deacetylase/lipoamidase sirtuin 4: SIRT4; NAD-dependent protein deacetylase sirtuin 5: SIRT5; NAD-dependent protein deacetylase sirtuin 6: SIRT6; NAD-dependent protein deacetylase sirtuin 7: SIRT7.
  NAD+ <=> NADP+. NADPH + NAD+ + H+ <=> NADP+ + NADH + H+ (R13176, EC 7.1.1.1). Catalysed by proton-translocating NAD(P)+ transhydrogenase: NNT (102272277).
  Nicotinamide D-ribonucleotide <=> Nicotinamide. Nicotinamide D-ribonucleotide + Diphosphate <=> Nicotinamide + 5-Phospho-alpha-D-ribose 1-diphosphate (R01271, EC 2.4.2.12). Catalysed by nicotinamide phosphoribosyltransferase: NAMPT (102277699).
  Nicotinamide D-ribonucleotide => Nicotinamide-beta-riboside. Nicotinamide D-ribonucleotide + H2O <=> Nicotinamide-beta-riboside + Orthophosphate (R02323, EC 3.1.3.5). Catalysed by 5'-nucleotidase: NT5C2, NT5C1B, NT5C, NT5C1A, NT5DC4, NT5M; 5'-nucleotidase: NT5E.
  Nicotinamide-beta-riboside <=> Nicotinamide. Nicotinamide-beta-riboside + Orthophosphate <=> Nicotinamide + alpha-D-Ribose 1-phosphate (R02294, EC 2.4.2.1). Catalysed by purine-nucleoside phosphorylase: PNP, 102270686.
  Nicotinamide-beta-riboside => Nicotinamide D-ribonucleotide. ATP + Nicotinamide-beta-riboside <=> ADP + Nicotinamide D-ribonucleotide (R02324, EC 2.7.1.22). Catalysed by nicotinamide/nicotinate riboside kinase: NMRK2, NMRK1.

This pathway is Nicotinate and nicotinamide metabolism - Bos mutus (wild yak).
KEGG pathway bom00760
Class: Metabolism > Metabolism of cofactors and vitamins

Modules complete in this genome:
  NAD biosynthesis, tryptophan => quinolinate => NAD (M00912)
